GA12 biosynthesis

Organism: Corymbia citriodora
Source: Plant Reactome R-CCI-1119557; GO: gibberellin 12 biosynthetic process (GO:0033470)

Inferred computationally, by protein orthology, from the curated rice pathway; names of forms and residue numbers follow that pathway's proteins.

Parent pathway: Hormone signaling, transport, and metabolism

Steps in order:

Step 1: Ent-kaurene oxidase
Equation: ent-kaur-16-ene + O2 + NADPH + H+ => H2O + NADP+ + ent-kaur-16-en-19-ol
Location: cytosol
Where:
  ent-kaur-16-ene = ent-kaurene
Followed by: step 2

Step 2: ent-kaur-16-en-19-ol+NADPH+H++O2->ent-kaur-16-en-19-al+NADP++H2O
Equation: ent-kaur-16-en-19-ol + NADPH + H+ + O2 => ent-kaur-16-en-19-al + NADP+ + H2O
Location: cytosol
Followed by: step 3

Step 3: ent-kaur-16-en-19-al+NADPH+H++O2->ent-kaurenoate+NADP++H2O
Equation: ent-kaur-16-en-19-al + NADPH + H+ + O2 => ent-kaurenoate + NADP+ + H2O
Location: cytosol
Catalyst: Ent-kaurene oxidase [endoplasmic reticulum membrane], ent-kaurene oxidase activity (EC 1.14.14.86)
Where:
  ent-kaurenoate = ent-kaur-16-en-19-oic acid
  Ent-kaurene oxidase = any of Homologues of ent-kaurene oxidase
  Homologues of ent-kaurene oxidase = any of gene-BT93_F1461, gene-BT93_F1462, gene-BT93_G1061
Followed by: step 4

Step 4: Ent-kaurenoic acid oxidase
Equation: ent-kaurenoate + O2 + NADPH + H+ => ent-7-alpha-hydroxykaurenoate + H2O + NADP+
Location: cytosol
Catalyst: gene-BT93_D0987, ent-kaurenoic acid monooxygenase activity (EC 1.14.14.107)
Where:
  ent-7-alpha-hydroxykaurenoate = ent-7alpha-hydroxykaur-16-en-19-oic acid
Followed by: step 5

Step 5: ent-7-alpha-hydroxykaurenoate+NADPH+H++O2->GA12-aldehyde+NADP++H2O
Equation: ent-7-alpha-hydroxykaurenoate + NADPH + H+ + O2 => GA12-aldehyde + NADP+ + H2O
Location: cytosol
Catalyst: gene-BT93_D0987, obsolete ent-7-alpha-hydroxykaurenoate oxidase activity
Where:
  GA12-aldehyde = gibberellin A12 aldehyde
Followed by: step 6

Step 6: GA12-aldehyde+NADPH+O2->GA12+NADP++H2O
Equation: GA12-aldehyde + NADPH + H+ + O2 => GA12 + NADP+ + H2O
Location: cytosol
Catalyst: gene-BT93_D0987, obsolete gibberellin 12-aldehyde oxidase activity
Where:
  GA12 = gibberellin A12

Members (4): gene-BT93_D0987, gene-BT93_F1461, gene-BT93_F1462, gene-BT93_G1061